Organism: Burkholderia diffusa. Proteins placed by automatic annotation (unreviewed entries).

Member: enoyl-[acyl-carrier-protein] reductase (NADH) (EC 1.3.1.9); trans-2-enoyl-CoA reductase (NAD(+)) (EC 1.3.1.44). Genes: fabV (BDI24065_02001, A0A6P2JKF2)
  a 2,3-saturated acyl-[ACP] + NAD(+) = a (2E)-enoyl-[ACP] + NADH + H(+) [RHEA:10240]
  a 2,3-saturated acyl-CoA + NAD(+) = a (2E)-enoyl-CoA + NADH + H(+) [RHEA:18177]
Member: beta-ketoacyl-[acyl-carrier-protein] synthase III (EC 2.3.1.180). Genes: fabH (BDI24065_02919, A0A6P2L5X3)
  malonyl-[ACP] + acetyl-CoA + H(+) = 3-oxobutanoyl-[ACP] + CO2 + CoA [RHEA:12080]
Member: 3-oxoacyl-[acyl-carrier-protein] reductase (EC 1.1.1.100). Genes: BDI24065_02917 (A0A6P2L5T9)
  a (3R)-hydroxyacyl-[ACP] + NADP(+) = a 3-oxoacyl-[ACP] + NADPH + H(+) [RHEA:17397]
Member: beta-ketoacyl-[acyl-carrier-protein] synthase I (EC 2.3.1.41); beta-ketoacyl-[acyl-carrier-protein] synthase II (EC 2.3.1.179). Genes: BDI24065_02915 (A0A6P2L6E8)
  a fatty acyl-[ACP] + malonyl-[ACP] + H(+) = a 3-oxoacyl-[ACP] + holo-[ACP] + CO2 [RHEA:22836]
  (9Z)-hexadecenoyl-[ACP] + malonyl-[ACP] + H(+) = 3-oxo-(11Z)-octadecenoyl-[ACP] + holo-[ACP] + CO2 [RHEA:55040]
Other members. Genes: acpP (BDI24065_02916, A0A1B4BQV1), BDI24065_03197 (A0A6P2LCT8)

Pathway: fatty acid biosynthesis (lipid metabolism) in Burkholderia diffusa.
